GMP biosynthesis in Flavobacterium degerlachei

Class: Purine metabolism. Proteins placed by automatic annotation (unreviewed entries).

Sub-pathway: GMP from XMP (L-Gln route)
Step 1 of 1: GMP synthase (glutamine-hydrolyzing) (EC 6.3.5.2). Genes: guaA (SAMN05444338_102291, A0A1H2T917)
  XMP + L-glutamine + ATP + H2O = GMP + L-glutamate + AMP + diphosphate + 2 H(+) [RHEA:11680]
